IMP biosynthesis via de novo pathway in Gymnorhina tibicen

Class: Purine metabolism. Proteins placed by automatic annotation (unreviewed entries).

Sub-pathway: 5-amino-1-(5-phospho-D-ribosyl)imidazole from N(2)-formyl-N(1)-(5-phospho-D-ribosyl)glycinamide
Step 2 of 2: phosphoribosylformylglycinamidine cyclo-ligase (EC 6.3.3.1); phosphoribosylamine--glycine ligase (EC 6.3.4.13); phosphoribosylglycinamide formyltransferase 1 (EC 2.1.2.2). Genes: Gart (GYMTIB_R14814, A0A7L1AUS1)
  2-formamido-N(1)-(5-O-phospho-beta-D-ribosyl)acetamidine + ATP = 5-amino-1-(5-phospho-beta-D-ribosyl)imidazole + ADP + phosphate + H(+) [RHEA:23032]
  5-phospho-beta-D-ribosylamine + glycine + ATP = N(1)-(5-phospho-beta-D-ribosyl)glycinamide + ADP + phosphate + H(+) [RHEA:17453]
  N(1)-(5-phospho-beta-D-ribosyl)glycinamide + (6R)-10-formyltetrahydrofolate = N(2)-formyl-N(1)-(5-phospho-beta-D-ribosyl)glycinamide + (6S)-5,6,7,8-tetrahydrofolate + H(+) [RHEA:15053]

Sub-pathway: 5-amino-1-(5-phospho-D-ribosyl)imidazole-4-carboxamide from 5-amino-1-(5-phospho-D-ribosyl)imidazole-4-carboxylate
Step 2 of 2: adenylosuccinate lyase (EC 4.3.2.2). Genes: Adsl (GYMTIB_R02899, A0A7L1AY18)
  (2S)-2-[5-amino-1-(5-phospho-beta-D-ribosyl)imidazole-4-carboxamido]succinate = 5-amino-1-(5-phospho-beta-D-ribosyl)imidazole-4-carboxamide + fumarate [RHEA:23920]
  N(6)-(1,2-dicarboxyethyl)-AMP = fumarate + AMP [RHEA:16853]

Sub-pathway: IMP from 5-formamido-1-(5-phospho-D-ribosyl)imidazole-4-carboxamide
Step 1 of 1: IMP cyclohydrolase (EC 3.5.4.10); phosphoribosylaminoimidazolecarboxamide formyltransferase (EC 2.1.2.3). Genes: Atic (GYMTIB_R03613, A0A7L1B0N3)
  IMP + H2O = 5-formamido-1-(5-phospho-D-ribosyl)imidazole-4-carboxamide [RHEA:18445]
  (6R)-10-formyltetrahydrofolate + 5-amino-1-(5-phospho-beta-D-ribosyl)imidazole-4-carboxamide = 5-formamido-1-(5-phospho-D-ribosyl)imidazole-4-carboxamide + (6S)-5,6,7,8-tetrahydrofolate [RHEA:22192]
  10-formyldihydrofolate + 5-amino-1-(5-phospho-beta-D-ribosyl)imidazole-4-carboxamide = 5-formamido-1-(5-phospho-D-ribosyl)imidazole-4-carboxamide + 7,8-dihydrofolate [RHEA:59144]

Not placed at a step:
Other members. Genes: Airc (GYMTIB_R08749, A0A7L1AQ30)
